Organism: Cupriavidus basilensis. Proteins placed by automatic annotation (unreviewed entries).

Sub-pathway: pyridoxine 5'-phosphate from D-erythrose 4-phosphate
Step 3 of 5: phosphoserine transaminase (EC 2.6.1.52). Genes: serC (RR42_m0921, A0A0C4Y0B8)
  4-(phosphooxy)-L-threonine + 2-oxoglutarate = (R)-3-hydroxy-2-oxo-4-phosphooxybutanoate + L-glutamate [RHEA:16573]
  O-phospho-L-serine + 2-oxoglutarate = 3-phosphooxypyruvate + L-glutamate [RHEA:14329]
Step 4 of 5: 4-hydroxythreonine-4-phosphate dehydrogenase (EC 1.1.1.262). Genes: pdxA (RR42_m0571, A0A0C4Y754)
  4-(phosphooxy)-L-threonine + NAD(+) = 3-amino-2-oxopropyl phosphate + CO2 + NADH [RHEA:32275]
Step 5 of 5: pyridoxine 5'-phosphate synthase (EC 2.6.99.2). Genes: pdxJ (RR42_m2846, A0A0C4YBJ1)
  3-amino-2-oxopropyl phosphate + 1-deoxy-D-xylulose 5-phosphate = pyridoxine 5'-phosphate + phosphate + 2 H2O + H(+) [RHEA:15265]

Pathway: pyridoxine 5'-phosphate biosynthesis (cofactor biosynthesis) in Cupriavidus basilensis.
